Organism: Campylobacter hominis ATCC BAA-381. Proteins placed by automatic annotation (unreviewed entries).

Other members. Genes: lspA (CHAB381_1790, A7I459)

Pathway: lipoprotein biosynthesis (signal peptide cleavage) (protein modification) in Campylobacter hominis ATCC BAA-381.
